Shewanella algae B2215466
=========================

Carbohydrate-active enzymes of this genome, by CAZy family (locus or protein name [GenBank protein]).
Taxonomy ID: 38313
Lineage: cellular organisms; Bacteria; Pseudomonadati; Pseudomonadota; Gammaproteobacteria; Alteromonadales; Shewanellaceae; Shewanella
Glycoside Hydrolases (GH) in 20 proteins; GlycosylTransferases (GT) in 24 proteins; Carbohydrate Esterases (CE) in 3 proteins; Auxiliary Activitys (AA) in 1 proteins; Carbohydrate-Binding Modules (CBM) in 8 proteins

GH3 (1): OLL83_002812 (NagZ) [UZD57082.1]
GH20 (1): OLL83_001292 [UZD59734.1]
GH23 (3): OLL83_001606 (MltF) [UZD60022.1]; OLL83_002198 [UZD60566.1]; OLL83_000111 [UZD58652.1]
GH23+CBM50+CBM50+CBM50 (1): OLL83_002187 [UZD60669.1]
GH57 (1): OLL83_001433 [UZD59864.1]
GH63 (1): OLL83_000138 [UZD58678.1]
GH73 (1): OLL83_001462 (FlgJ) [UZD59891.1]
GH77 (1): OLL83_001277 (MalQ) [UZD59720.1]
GH103 (3): OLL83_001916 [UZD60650.1]; OLL83_003343 (MltB) [UZD57554.1]; OLL83_002429 [UZD56737.1]
GH109 (1): OLL83_001677 [UZD60085.1]
GHnc (4): OLL83_002957 [UZD57207.1]; OLL83_002058 [UZD60440.1]; OLL83_003344 [UZD57555.1]; OLL83_002479 (MltG) [UZD56783.1]
GT1 (1): OLL83_003884 [UZD58043.1]
GT2 (4): OLL83_004368 [UZD58497.1]; OLL83_001514 [UZD59938.1]; OLL83_000546 [UZD59048.1]; OLL83_004090 [UZD58236.1]
GT4 (6): OLL83_002014 [UZD60399.1]; OLL83_001516 [UZD59940.1]; OLL83_001511 [UZD59935.1]; OLL83_004376 [UZD58505.1]; OLL83_002011 [UZD60396.1]; OLL83_004371 [UZD58500.1]
GT5 (1): OLL83_001282 [UZD59724.1]
GT9 (1): OLL83_004378 [UZD58507.1]
GT19 (1): OLL83_003076 (LpxB) [UZD57307.1]
GT28 (1): OLL83_000444 (MurG) [UZD58960.1]
GT30 (1): OLL83_004380 (WaaA) [UZD58509.1]
GT35 (1): OLL83_001280 [UZD59722.1]
GT51 (4): OLL83_001024 (MrcB) [UZD59493.1]; OLL83_000292 [UZD58813.1]; OLL83_003955 (PbpC) [UZD58107.1]; OLL83_000745 (MtgA) [UZD59229.1]
GT104 (1): OLL83_002040 (EarP) [UZD60424.1]
GT119 (2): OLL83_000443 (FtsW) [UZD58959.1]; OLL83_003342 (RodA) [UZD57553.1]
CE9 (2): OLL83_001681 (NagA) [UZD60089.1]; OLL83_001295 (NagA) [UZD59737.1]
CE11 (1): OLL83_000449 (LpxC) [UZD58965.1]
AA10+CBM73 (1): OLL83_003502 (GbpA) [UZD57697.1]
CBM13 (1): OLL83_001633 [UZD60044.1]
CBM48+GH13 (2): OLL83_001278 (GlgB) [UZD60616.1]; OLL83_001279 (GlgX) [UZD59721.1]
CBM50 (3): OLL83_000027 [UZD58580.1]; OLL83_002982 [UZD60716.1]; OLL83_000672 [UZD59160.1]